AMP biosynthesis via salvage pathway in Parvularcula mediterranea

Class: Purine metabolism. Proteins placed by automatic annotation (unreviewed entries).

Sub-pathway: AMP from ADP
Step 1 of 1: adenylate kinase (EC 2.7.4.3). Genes: adk (HK107_00785, A0A7Y3W458)
  AMP + ATP = 2 ADP [RHEA:12973]

Sub-pathway: AMP from adenine
Step 1 of 1: adenine phosphoribosyltransferase (EC 2.4.2.7). Genes: apt (HK107_12750, A0A7Y3RNA3)
  AMP + diphosphate = 5-phospho-alpha-D-ribose 1-diphosphate + adenine [RHEA:16609]
